Organism: Homo sapiens

Components:
GPC4 (Glypican-4, UniProt O75487)
FGF1 (Fibroblast growth factor 1, UniProt P05230)
MAX (Protein max, UniProt P61244)
GTF2I (General transcription factor II-I, UniProt P78347)
TMEM94 (Transmembrane protein 94, UniProt Q12767)
TRERF1 (Transcriptional-regulating factor 1, UniProt Q96PN7)
GMEB2 (Glucocorticoid modulatory element-binding protein 2, UniProt Q9UKD1)
GTF3C5 (General transcription factor 3C polypeptide 5, UniProt Q9Y5Q8)
GMEB1 (Glucocorticoid modulatory element-binding protein 1, UniProt Q9Y692)

Evidence: machine learning method evidence used in automatic assertion (ECO:0008004)

Complex: Predicted complex FGF1-GMEB1-GMEB2-GPC4 and others
Complex Portal accession: CPX-26244